Pathway: Acarbose and validamycin biosynthesis - Pseudomonas avellanae
KEGG pathway pavl00525
Organism: Pseudomonas avellanae (Prokaryotes > Bacteria > other Gammaproteobacteria > Pseudomonas)
Projected from a reference pathway through KEGG orthologs, so not all of it need apply to this organism.
Class: Metabolism > Biosynthesis of other secondary metabolites

Reactions:
* D-Glucose 1-phosphate => dTDP-glucose. dTTP + D-Glucose 1-phosphate <=> Diphosphate + dTDP-glucose (R02328, EC 2.7.7.24). Catalysed by glucose-1-phosphate thymidylyltransferase: rfbA (BKM03_06300).
* dTDP-glucose => dTDP-4-oxo-6-deoxy-D-glucose. dTDP-glucose <=> dTDP-4-oxo-6-deoxy-D-glucose + H2O (R06513, EC 4.2.1.46). Catalysed by dTDP-glucose 4,6-dehydratase: rfbB (BKM03_28630).
